L-threonine biosynthesis in Desulfoscipio geothermicus DSM 3669

Class: Amino-acid biosynthesis. Proteins placed by automatic annotation (unreviewed entries).

Sub-pathway: L-threonine from L-aspartate
Step 1 of 5: aspartate kinase (EC 2.7.2.4). Genes: SAMN05660706_10251 (A0A1I6CU73), SAMN05660706_10767 (A0A1I6D8M8)
  L-aspartate + ATP = 4-phospho-L-aspartate + ADP [RHEA:23776]
Step 2 of 5: aspartate-semialdehyde dehydrogenase (EC 1.2.1.11). Genes: asd (SAMN05660706_10766, A0A1I6D8X0)
  L-aspartate 4-semialdehyde + phosphate + NADP(+) = 4-phospho-L-aspartate + NADPH + H(+) [RHEA:24284]
Step 3 of 5: homoserine dehydrogenase (EC 1.1.1.3). Genes: SAMN05660706_10249 (A0A1I6CU10)
  L-homoserine + NADP(+) = L-aspartate 4-semialdehyde + NADPH + H(+) [RHEA:15761]
Step 4 of 5: homoserine kinase (EC 2.7.1.39). Genes: thrB (SAMN05660706_10250, A0A1I6CUF2)
  L-homoserine + ATP = O-phospho-L-homoserine + ADP + H(+) [RHEA:13985]
